Organism: Mesorhizobium sanjuanii. Proteins placed by automatic annotation (unreviewed entries).

Sub-pathway: XMP from xanthine
Step 1 of 1: xanthine phosphoribosyltransferase (EC 2.4.2.22); hypoxanthine phosphoribosyltransferase (EC 2.4.2.8). Genes: gpt (CN311_18790, A0A2A6FC70)
  XMP + diphosphate = xanthine + 5-phospho-alpha-D-ribose 1-diphosphate [RHEA:10800]
  IMP + diphosphate = hypoxanthine + 5-phospho-alpha-D-ribose 1-diphosphate [RHEA:17973]
  GMP + diphosphate = guanine + 5-phospho-alpha-D-ribose 1-diphosphate [RHEA:25424]

Pathway: XMP biosynthesis via salvage pathway (purine metabolism) in Mesorhizobium sanjuanii.
